Responses to stimuli: abiotic stimuli and stresses

Organism: Pistacia vera
Source: Plant Reactome R-PVE-8932729; GO: response to stimulus (GO:0050896)

Inferred computationally, by protein orthology, from the curated rice pathway; names of forms and residue numbers follow that pathway's proteins.

Contains the pathways:
- Response to cold temperature
- Response to submergence
- Response to Drought
- Flowering under drought stress
- Response to heavy metals
- Response to salinity
- Gravitropism under normal or artificial gravity environments

Members (sub-pathways included) (238): EVM0000220, EVM0001374, EVM0002738, EVM0002797, EVM0002993, EVM0004189, EVM0006181, EVM0007702, EVM0012089, EVM0012930, EVM0014036, EVM0014424, EVM0016408, EVM0016500, EVM0018556, EVM0018875, EVM0019723, EVM0020074, EVM0020301, EVM0020766, EVM0020769, EVM0021157, EVM0021343, EVM0021350, EVM0022182, EVM0024114, EVM0025061, EVM0026601, EVM0028507, EVM0029592, EVM0029873, EVM0029925, EVM0030421, EVM0030842, EVM0031432, EVM0031724, LOC116105008, LOC116105018, LOC116105160, LOC116105168, LOC116105234, LOC116105254, LOC116105433, LOC116105621, LOC116105681, LOC116105794, LOC116106893, LOC116106957, LOC116107079, LOC116107290, LOC116107416, LOC116107511, LOC116107630, LOC116107639, LOC116107757, LOC116107965, LOC116108155, LOC116108722, LOC116108870, LOC116109034, LOC116109568, LOC116109643, LOC116109781, LOC116109789, LOC116109816, LOC116109979, LOC116110065, LOC116110325, LOC116110467, LOC116110838, LOC116110955, LOC116111000, LOC116111012, LOC116111044, LOC116111107, LOC116111261, LOC116111311, LOC116111701, LOC116112102, LOC116112181, LOC116112647, LOC116112866, LOC116113656, LOC116113672, LOC116113688, LOC116113859, LOC116114027, LOC116114104, LOC116114199, LOC116114215, LOC116114770, LOC116115101, LOC116115136, LOC116115184, LOC116115398, LOC116115494, LOC116115773, LOC116115862, LOC116115998, LOC116116105, LOC116116107, LOC116116364, LOC116116526, LOC116116768, LOC116116955, LOC116117021, LOC116117022, LOC116117207, LOC116117328, LOC116117382, LOC116117681, LOC116117739, LOC116117805, LOC116118696, LOC116119100, LOC116119362, LOC116119410, LOC116119662, LOC116120879, LOC116120916, LOC116121273, LOC116121310, LOC116121825, LOC116122130, LOC116122494, LOC116123095, LOC116123238, LOC116123541, LOC116123620, LOC116123995, LOC116124157, LOC116124762, LOC116124859, LOC116125372, LOC116125545, LOC116125588, LOC116125671, LOC116125677, LOC116125838, LOC116125842, LOC116126292, LOC116127163, LOC116127500, LOC116127582, LOC116127850, LOC116128023, LOC116128178, LOC116128212, LOC116128216, LOC116128276, LOC116128567, LOC116128695, LOC116128792, LOC116128840, LOC116129028, LOC116129219, LOC116129221, LOC116129236, LOC116129291, LOC116129409, LOC116129454, LOC116129464, LOC116129621, LOC116129687, LOC116129975, LOC116130040, LOC116130053, LOC116130345, LOC116130385, LOC116131233, LOC116131517, LOC116131606, LOC116131611, LOC116132198, LOC116132406, LOC116132407, LOC116132970, LOC116133187, LOC116133573, LOC116134045, LOC116134081, LOC116134678, LOC116134966, LOC116135023, LOC116135243, LOC116135349, LOC116135350, LOC116135366, LOC116135732, LOC116135758, LOC116136073, LOC116137283, LOC116137307, LOC116137471, LOC116137734, LOC116137847, LOC116137998, LOC116138019, LOC116138025, LOC116138100, LOC116138177, LOC116138417, LOC116138958, LOC116138978, LOC116140391, LOC116140704, LOC116140865, LOC116141101, LOC116141467, LOC116141655, LOC116142057, LOC116142447, LOC116142463, LOC116142727, LOC116142879, LOC116143115, LOC116143208, LOC116143578, LOC116143976, LOC116144793, LOC116144927, LOC116145109, LOC116145245, LOC116145277, LOC116145613, LOC116145638, LOC116145847, LOC116145852, LOC116145861, LOC116145862, LOC116145871, LOC116145875, LOC116146047, LOC116146223, LOC116146301, LOC116146320, LOC116146656, LOC116146711
Oryza sativa Japonica Group genes: CPK13, CPK5, RBOHE, RBOHF